A KEGG organism pathway
Organism: Triticum dicoccoides (wild emmer wheat) (Eukaryotes > Plants > Monocots > Grass family)
Projected from a reference pathway through KEGG orthologs, so not all of it need apply to this organism.

Reaction sequence 1 (genes listed for only part of it)
(1) Glycine + NAD+ => ADP-5-ethyl-4-methylthiazole-2-carboxylate. NAD+ + Glycine + [Protein]-L-cysteine <=> ADP-5-ethyl-4-methylthiazole-2-carboxylate + Nicotinamide + [Protein]-dehydroalanine + 3 H2O (R10685, EC 2.4.2.60). Catalysed by cysteine-dependent adenosine diphosphate thiazole synthase: 119281869, 119330895, 119338169.
(2) ADP-5-ethyl-4-methylthiazole-2-carboxylate => 2-(2-Carboxy-4-methylthiazol-5-yl)ethyl phosphate. Reaction R10711. No gene is listed for this step.
(3) New starting compound: Aminoimidazole ribotide => 4-Amino-2-methyl-5-(phosphooxymethyl)pyrimidine. Aminoimidazole ribotide + S-Adenosyl-L-methionine <=> 4-Amino-2-methyl-5-(phosphooxymethyl)pyrimidine + 5'-Deoxyadenosine + L-Methionine + Formate + CO (R03472, EC 4.1.99.17). Catalysed by phosphomethylpyrimidine synthase: 119287085, 119294629.
(4) 4-Amino-2-methyl-5-(phosphooxymethyl)pyrimidine => 4-Amino-5-hydroxymethyl-2-methylpyrimidine diphosphate. ATP + 4-Amino-2-methyl-5-(phosphooxymethyl)pyrimidine <=> ADP + 4-Amino-5-hydroxymethyl-2-methylpyrimidine diphosphate (R04509, EC 2.7.4.7). Catalysed by hydroxymethylpyrimidine kinase / phosphomethylpyrimidine kinase / thiamine-phosphate diphosphorylase: 119316255, 119323298.
(5) 4-Amino-5-hydroxymethyl-2-methylpyrimidine diphosphate + 2-(2-Carboxy-4-methylthiazol-5-yl)ethyl phosphate => Thiamin monophosphate. 4-Amino-5-hydroxymethyl-2-methylpyrimidine diphosphate + 2-(2-Carboxy-4-methylthiazol-5-yl)ethyl phosphate <=> Thiamin monophosphate + Diphosphate + CO2 (R10712, EC 2.5.1.3). Catalysed by hydroxymethylpyrimidine kinase / phosphomethylpyrimidine kinase / thiamine-phosphate diphosphorylase: 119316255, 119323298.
(6) Thiamin monophosphate => Thiamine. Thiamin monophosphate + H2O <=> Thiamine + Orthophosphate (R02135, EC 3.1.3.100). Catalysed by ribosome biogenesis GTPase / thiamine phosphate phosphatase: 119354946, 119364083; thiamine phosphate phosphatase / amino-HMP aminohydrolase: 119327757, 119342087.
(7) Thiamine => Thiamin diphosphate. ATP + Thiamine <=> AMP + Thiamin diphosphate (R00619, EC 2.7.6.2). Catalysed by thiamine pyrophosphokinase: 119270244, 119276778, 119278315, 119340771, 119353284, 119362407, 119362408.

Reaction sequence 2
(1) 5-(2-Hydroxyethyl)-4-methylthiazole => 4-Methyl-5-(2-phosphooxyethyl)thiazole. ATP + 5-(2-Hydroxyethyl)-4-methylthiazole <=> ADP + 4-Methyl-5-(2-phosphooxyethyl)thiazole (R04448, EC 2.7.1.50). Catalysed by hydroxyethylthiazole kinase: 119270335, 119270340, 119282246.
(2) New starting compound: 4-Amino-5-hydroxymethyl-2-methylpyrimidine => 4-Amino-2-methyl-5-(phosphooxymethyl)pyrimidine. ATP + 4-Amino-5-hydroxymethyl-2-methylpyrimidine <=> ADP + 4-Amino-2-methyl-5-(phosphooxymethyl)pyrimidine (R03471, EC 2.7.1.49). Catalysed by hydroxymethylpyrimidine kinase / phosphomethylpyrimidine kinase / thiamine-phosphate diphosphorylase: 119316255, 119323298.
(3) 4-Amino-2-methyl-5-(phosphooxymethyl)pyrimidine => 4-Amino-5-hydroxymethyl-2-methylpyrimidine diphosphate. Reaction R04509 (119316255, 119323298), as in step 4 of reaction sequence 1.
(4) 4-Amino-5-hydroxymethyl-2-methylpyrimidine diphosphate + 4-Methyl-5-(2-phosphooxyethyl)thiazole => Thiamin monophosphate. 4-Amino-5-hydroxymethyl-2-methylpyrimidine diphosphate + 4-Methyl-5-(2-phosphooxyethyl)thiazole <=> Diphosphate + Thiamin monophosphate (R03223, EC 2.5.1.3). Catalysed by hydroxymethylpyrimidine kinase / phosphomethylpyrimidine kinase / thiamine-phosphate diphosphorylase: 119316255, 119323298.

Further reactions
  Thiamin diphosphate => Thiamin monophosphate. Thiamin diphosphate + H2O <=> Thiamin monophosphate + Orthophosphate (R00615, EC 3.6.1.15, 3.6.1.-). Catalysed by nucleoside-triphosphatase: 119291868; ribosome biogenesis GTPase / thiamine phosphate phosphatase: 119354946, 119364083.
  Thiamin diphosphate => Thiamin triphosphate. Thiamin diphosphate + ADP <=> Thiamin triphosphate + AMP (R11319, EC 2.7.4.3). Catalysed by adenylate kinase: 119291864, 119302320, 119303976, 119308067, 119314813, 119316764, 119323345, 119328834, 119329870, 119329976, 119337894, 119338376, 119341998, 119357043, 119366307.
  N-Formyl-4-amino-5-aminomethyl-2-methylpyrimidine => 4-Amino-5-aminomethyl-2-methylpyrimidine. N-Formyl-4-amino-5-aminomethyl-2-methylpyrimidine + H2O <=> 4-Amino-5-aminomethyl-2-methylpyrimidine + Formate (R11313, EC 3.5.1.-). Catalysed by formylaminopyrimidine deformylase / aminopyrimidine aminohydrolase: 119285517.
  4-Amino-5-aminomethyl-2-methylpyrimidine => 4-Amino-5-hydroxymethyl-2-methylpyrimidine. 4-Amino-5-aminomethyl-2-methylpyrimidine + H2O <=> 4-Amino-5-hydroxymethyl-2-methylpyrimidine + Ammonia (R09993, EC 3.5.99.-). Catalysed by formylaminopyrimidine deformylase / aminopyrimidine aminohydrolase: 119285517; thiamine phosphate phosphatase / amino-HMP aminohydrolase: 119327757, 119342087.
  D-Glyceraldehyde 3-phosphate + Pyruvate => 1-Deoxy-D-xylulose 5-phosphate. Pyruvate + D-Glyceraldehyde 3-phosphate <=> 1-Deoxy-D-xylulose 5-phosphate + CO2 (R05636, EC 2.2.1.7). Catalysed by 1-deoxy-D-xylulose-5-phosphate synthase: 119278964, 119291207, 119343267, 119349457, 119357298, 119361564.
  [Enzyme]-cysteine + L-Cysteine => [Enzyme]-S-sulfanylcysteine. [Enzyme]-cysteine + L-Cysteine <=> [Enzyme]-S-sulfanylcysteine + L-Alanine (R07460, EC 2.8.1.7). Catalysed by cysteine desulfurase: 119301324, 119308863.

Name of this pathway: Thiamine metabolism - Triticum dicoccoides (wild emmer wheat)
KEGG pathway tdc00730
Class: Metabolism > Metabolism of cofactors and vitamins

Modules complete in this genome
  Thiamine biosynthesis, plants, AIR (+ NAD+) => TMP/thiamine/TPP (M00897)
  Thiamine salvage pathway, HMP/HET => TMP (M00899)
